EMBL GEMs Parageobacillus toebii NBRC 107807: Murein Recycling
Organism: Parageobacillus toebii NBRC 107807
5 reactions and 7 genes.
The model file names no subsystems; reactions are grouped by the subsystem or pathway that their identifiers have in BiGG, VMH, KEGG or MetaCyc, so a group may be only a fragment of its pathway.

reaction | equation | compartment | EC | gene rule | PMID
D alanine D alanine dipeptidase | D-Alanyl-D-alanine + H2O → 2 D-Alanine | periplasm | 3.4.13.22 | - | -
L-alanyl-gamma-L-glutamate peptidase | L-alanine-L-glutamate + H2O → L-Alanine + L-Glutamate | cytosol | 3.4.13.18 | WP_062752848.1 | -
Murein L,D-endopeptidase (murein3px3p) (periplasm) | H2O + Two disacharide linked murein units, tripeptide crosslinked tripeptide (A2pm->A2pm) (middle of chain) → Two linked disacharide tripeptide murein units (uncrosslinked, middle of chain) | periplasm | - | JTI59_RS06670 or JTI59_RS13800 or WP_062754978.1 or WP_062756490.1 | -
Murein lytic transglycosylase (murein3p3p) (periplasm) | Two linked disacharide tripeptide murein units (uncrosslinked, middle of chain) → 2 N-Acetyl-D-glucosamine(anhydrous)N-Acetylmuramyl-tripeptide | periplasm | - | JTI59_RS15615 | -
N-Acetyl-D-glucosamine(anhydrous)N-Acetylmuramyl-tripeptide amidase (periplasm) | N-Acetyl-D-glucosamine(anhydrous)N-Acetylmuramyl-tripeptide + H2O → L-alanine-D-glutamate-meso-2,6-diaminoheptanedioate + N-Acetyl-D-glucosamine(anhydrous)N-Acetylmuramic acid | periplasm | - | WP_062755640.1 | -

Genes: WP_062755640.1, WP_062752848.1, JTI59_RS06670, JTI59_RS13800, WP_062754978.1, WP_062756490.1, JTI59_RS15615